Fatty acid biosynthesis in Delphinapterus leucas

Class: Lipid metabolism. Proteins placed by automatic annotation (unreviewed entries).

Member: 3-hydroxyacyl-[acyl-carrier-protein] dehydratase (EC 4.2.1.59); 3-oxoacyl-[acyl-carrier-protein] reductase (EC 1.1.1.100); beta-ketoacyl-[acyl-carrier-protein] synthase I (EC 2.3.1.41); [acyl-carrier-protein] S-malonyltransferase (EC 2.3.1.39); enoyl-[acyl-carrier-protein] reductase (NADPH, Re-specific) (EC 1.3.1.39); enoyl-[acyl-carrier-protein] reductase (EC 1.3.1.104); oleoyl-[acyl-carrier-protein] hydrolase (EC 3.1.2.14); [acyl-carrier-protein] S-acetyltransferase (EC 2.3.1.38). Genes: FASN (A0A2Y9PGL3)
  a (3R)-hydroxyacyl-[ACP] = a (2E)-enoyl-[ACP] + H2O [RHEA:13097]
  (3R)-hydroxydecanoyl-[ACP] = (2E)-decenoyl-[ACP] + H2O [RHEA:41860]
  a (3R)-hydroxyacyl-[ACP] + NADP(+) = a 3-oxoacyl-[ACP] + NADPH + H(+) [RHEA:17397]
  a fatty acyl-[ACP] + malonyl-[ACP] + H(+) = a 3-oxoacyl-[ACP] + holo-[ACP] + CO2 [RHEA:22836]
  holo-[ACP] + malonyl-CoA = malonyl-[ACP] + CoA [RHEA:41792]
  decanoyl-[ACP] + malonyl-[ACP] + H(+) = 3-oxododecanoyl-[ACP] + holo-[ACP] + CO2 [RHEA:41868]
  tetradecanoyl-[ACP] + malonyl-[ACP] + H(+) = 3-oxohexadecanoyl-[ACP] + holo-[ACP] + CO2 [RHEA:41900]
  octanoyl-[ACP] + malonyl-[ACP] + H(+) = 3-oxodecanoyl-[ACP] + holo-[ACP] + CO2 [RHEA:41852]
  hexanoyl-[ACP] + malonyl-[ACP] + H(+) = 3-oxooctanoyl-[ACP] + holo-[ACP] + CO2 [RHEA:41836]
  dodecanoyl-[ACP] + malonyl-[ACP] + H(+) = 3-oxotetradecanoyl-[ACP] + holo-[ACP] + CO2 [RHEA:41884]
  butanoyl-[ACP] + malonyl-[ACP] + H(+) = 3-oxohexanoyl-[ACP] + holo-[ACP] + CO2 [RHEA:41820]
  a 2,3-saturated acyl-[ACP] + NADP(+) = a (2E)-enoyl-[ACP] + NADPH + H(+) [RHEA:22564]
  (3R)-hydroxyhexadecanoyl-[ACP] = (2E)-hexadecenoyl-[ACP] + H2O [RHEA:41908]
  3-oxobutanoyl-[ACP] + NADPH + H(+) = (3R)-hydroxybutanoyl-[ACP] + NADP(+) [RHEA:41804]
  (2E)-butenoyl-[ACP] + NADPH + H(+) = butanoyl-[ACP] + NADP(+) [RHEA:41812]
  (3R)-hydroxytetradecanoyl-[ACP] = (2E)-tetradecenoyl-[ACP] + H2O [RHEA:41892]
  (3R)-hydroxydodecanoyl-[ACP] = (2E)-dodecenoyl-[ACP] + H2O [RHEA:41876]
  (3R)-hydroxyhexanoyl-[ACP] = (2E)-hexenoyl-[ACP] + H2O [RHEA:41828]
  3-oxodecanoyl-[ACP] + NADPH + H(+) = (3R)-hydroxydecanoyl-[ACP] + NADP(+) [RHEA:41856]
  (3R)-hydroxyoctanoyl-[ACP] = (2E)-octenoyl-[ACP] + H2O [RHEA:41844]
  3-oxohexadecanoyl-[ACP] + NADPH + H(+) = (3R)-hydroxyhexadecanoyl-[ACP] + NADP(+) [RHEA:41904]
  3-oxooctanoyl-[ACP] + NADPH + H(+) = (3R)-hydroxyoctanoyl-[ACP] + NADP(+) [RHEA:41840]
  (3R)-hydroxybutanoyl-[ACP] = (2E)-butenoyl-[ACP] + H2O [RHEA:41808]
  3-oxohexanoyl-[ACP] + NADPH + H(+) = (3R)-hydroxyhexanoyl-[ACP] + NADP(+) [RHEA:41824]
  hexadecanoyl-[ACP] + malonyl-[ACP] + H(+) = 3-oxooctadecanoyl-[ACP] + holo-[ACP] + CO2 [RHEA:41916]
  hexadecanoyl-[ACP] + H2O = hexadecanoate + holo-[ACP] + H(+) [RHEA:41932]
  (2E)-decenoyl-[ACP] + NADPH + H(+) = decanoyl-[ACP] + NADP(+) [RHEA:41864]
  (2E)-dodecenoyl-[ACP] + NADPH + H(+) = dodecanoyl-[ACP] + NADP(+) [RHEA:41880]
  (2E)-octadecenoyl-[ACP] + NADPH + H(+) = octadecanoyl-[ACP] + NADP(+) [RHEA:41928]
  3-oxododecanoyl-[ACP] + NADPH + H(+) = (3R)-hydroxydodecanoyl-[ACP] + NADP(+) [RHEA:41872]
  (2E)-octenoyl-[ACP] + NADPH + H(+) = octanoyl-[ACP] + NADP(+) [RHEA:41848]
  (3R)-hydroxyoctadecanoyl-[ACP] = (2E)-octadecenoyl-[ACP] + H2O [RHEA:41924]
  acetyl-[ACP] + malonyl-[ACP] + H(+) = 3-oxobutanoyl-[ACP] + holo-[ACP] + CO2 [RHEA:41800]
  3-oxotetradecanoyl-[ACP] + NADPH + H(+) = (3R)-hydroxytetradecanoyl-[ACP] + NADP(+) [RHEA:41888]
  holo-[ACP] + acetyl-CoA = acetyl-[ACP] + CoA [RHEA:41788]
  3-oxooctadecanoyl-[ACP] + NADPH + H(+) = (3R)-hydroxyoctadecanoyl-[ACP] + NADP(+) [RHEA:41920]
  (2E)-hexenoyl-[ACP] + NADPH + H(+) = hexanoyl-[ACP] + NADP(+) [RHEA:41832]
  (2E)-hexadecenoyl-[ACP] + NADPH + H(+) = hexadecanoyl-[ACP] + NADP(+) [RHEA:41912]
  (2E)-tetradecenoyl-[ACP] + NADPH + H(+) = tetradecanoyl-[ACP] + NADP(+) [RHEA:41896]
  tetradecanoyl-[ACP] + H2O = tetradecanoate + holo-[ACP] + H(+) [RHEA:30123]
Member: 3-hydroxyacyl-[acyl-carrier-protein] dehydratase (EC 4.2.1.59); 3-oxoacyl-[acyl-carrier-protein] reductase (EC 1.1.1.100); beta-ketoacyl-[acyl-carrier-protein] synthase I (EC 2.3.1.41); [acyl-carrier-protein] S-malonyltransferase (EC 2.3.1.39); enoyl-[acyl-carrier-protein] reductase (NADPH, Re-specific) (EC 1.3.1.39); enoyl-[acyl-carrier-protein] reductase (EC 1.3.1.104); [acyl-carrier-protein] S-acetyltransferase (EC 2.3.1.38); oleoyl-[acyl-carrier-protein] hydrolase (EC 3.1.2.14). Genes: FASN (A0A2Y9PDI8)
  a (3R)-hydroxyacyl-[ACP] = a (2E)-enoyl-[ACP] + H2O [RHEA:13097]
  (3R)-hydroxydecanoyl-[ACP] = (2E)-decenoyl-[ACP] + H2O [RHEA:41860]
  a (3R)-hydroxyacyl-[ACP] + NADP(+) = a 3-oxoacyl-[ACP] + NADPH + H(+) [RHEA:17397]
  a fatty acyl-[ACP] + malonyl-[ACP] + H(+) = a 3-oxoacyl-[ACP] + holo-[ACP] + CO2 [RHEA:22836]
  holo-[ACP] + malonyl-CoA = malonyl-[ACP] + CoA [RHEA:41792]
  tetradecanoyl-[ACP] + malonyl-[ACP] + H(+) = 3-oxohexadecanoyl-[ACP] + holo-[ACP] + CO2 [RHEA:41900]
  hexanoyl-[ACP] + malonyl-[ACP] + H(+) = 3-oxooctanoyl-[ACP] + holo-[ACP] + CO2 [RHEA:41836]
  dodecanoyl-[ACP] + malonyl-[ACP] + H(+) = 3-oxotetradecanoyl-[ACP] + holo-[ACP] + CO2 [RHEA:41884]
  decanoyl-[ACP] + malonyl-[ACP] + H(+) = 3-oxododecanoyl-[ACP] + holo-[ACP] + CO2 [RHEA:41868]
  octanoyl-[ACP] + malonyl-[ACP] + H(+) = 3-oxodecanoyl-[ACP] + holo-[ACP] + CO2 [RHEA:41852]
  butanoyl-[ACP] + malonyl-[ACP] + H(+) = 3-oxohexanoyl-[ACP] + holo-[ACP] + CO2 [RHEA:41820]
  a 2,3-saturated acyl-[ACP] + NADP(+) = a (2E)-enoyl-[ACP] + NADPH + H(+) [RHEA:22564]
  (3R)-hydroxyhexadecanoyl-[ACP] = (2E)-hexadecenoyl-[ACP] + H2O [RHEA:41908]
  (3R)-hydroxybutanoyl-[ACP] = (2E)-butenoyl-[ACP] + H2O [RHEA:41808]
  (2E)-butenoyl-[ACP] + NADPH + H(+) = butanoyl-[ACP] + NADP(+) [RHEA:41812]
  3-oxohexanoyl-[ACP] + NADPH + H(+) = (3R)-hydroxyhexanoyl-[ACP] + NADP(+) [RHEA:41824]
  hexadecanoyl-[ACP] + malonyl-[ACP] + H(+) = 3-oxooctadecanoyl-[ACP] + holo-[ACP] + CO2 [RHEA:41916]
  (3R)-hydroxyhexanoyl-[ACP] = (2E)-hexenoyl-[ACP] + H2O [RHEA:41828]
  3-oxodecanoyl-[ACP] + NADPH + H(+) = (3R)-hydroxydecanoyl-[ACP] + NADP(+) [RHEA:41856]
  (3R)-hydroxytetradecanoyl-[ACP] = (2E)-tetradecenoyl-[ACP] + H2O [RHEA:41892]
  3-oxooctanoyl-[ACP] + NADPH + H(+) = (3R)-hydroxyoctanoyl-[ACP] + NADP(+) [RHEA:41840]
  3-oxohexadecanoyl-[ACP] + NADPH + H(+) = (3R)-hydroxyhexadecanoyl-[ACP] + NADP(+) [RHEA:41904]
  (3R)-hydroxydodecanoyl-[ACP] = (2E)-dodecenoyl-[ACP] + H2O [RHEA:41876]
  3-oxobutanoyl-[ACP] + NADPH + H(+) = (3R)-hydroxybutanoyl-[ACP] + NADP(+) [RHEA:41804]
  (3R)-hydroxyoctanoyl-[ACP] = (2E)-octenoyl-[ACP] + H2O [RHEA:41844]
  holo-[ACP] + acetyl-CoA = acetyl-[ACP] + CoA [RHEA:41788]
  (2E)-hexenoyl-[ACP] + NADPH + H(+) = hexanoyl-[ACP] + NADP(+) [RHEA:41832]
  (2E)-hexadecenoyl-[ACP] + NADPH + H(+) = hexadecanoyl-[ACP] + NADP(+) [RHEA:41912]
  (2E)-octenoyl-[ACP] + NADPH + H(+) = octanoyl-[ACP] + NADP(+) [RHEA:41848]
  (3R)-hydroxyoctadecanoyl-[ACP] = (2E)-octadecenoyl-[ACP] + H2O [RHEA:41924]
  3-oxododecanoyl-[ACP] + NADPH + H(+) = (3R)-hydroxydodecanoyl-[ACP] + NADP(+) [RHEA:41872]
  hexadecanoyl-[ACP] + H2O = hexadecanoate + holo-[ACP] + H(+) [RHEA:41932]
  3-oxooctadecanoyl-[ACP] + NADPH + H(+) = (3R)-hydroxyoctadecanoyl-[ACP] + NADP(+) [RHEA:41920]
  (2E)-decenoyl-[ACP] + NADPH + H(+) = decanoyl-[ACP] + NADP(+) [RHEA:41864]
  (2E)-dodecenoyl-[ACP] + NADPH + H(+) = dodecanoyl-[ACP] + NADP(+) [RHEA:41880]
  acetyl-[ACP] + malonyl-[ACP] + H(+) = 3-oxobutanoyl-[ACP] + holo-[ACP] + CO2 [RHEA:41800]
  3-oxotetradecanoyl-[ACP] + NADPH + H(+) = (3R)-hydroxytetradecanoyl-[ACP] + NADP(+) [RHEA:41888]
  (2E)-octadecenoyl-[ACP] + NADPH + H(+) = octadecanoyl-[ACP] + NADP(+) [RHEA:41928]
  tetradecanoyl-[ACP] + H2O = tetradecanoate + holo-[ACP] + H(+) [RHEA:30123]
  (2E)-tetradecenoyl-[ACP] + NADPH + H(+) = tetradecanoyl-[ACP] + NADP(+) [RHEA:41896]
Member: beta-ketoacyl-[acyl-carrier-protein] synthase I (EC 2.3.1.41). Genes: OXSM (A0A2Y9LLS9)
  a fatty acyl-[ACP] + malonyl-[ACP] + H(+) = a 3-oxoacyl-[ACP] + holo-[ACP] + CO2 [RHEA:22836]
  dodecanoyl-[ACP] + malonyl-[ACP] + H(+) = 3-oxotetradecanoyl-[ACP] + holo-[ACP] + CO2 [RHEA:41884]
  tetradecanoyl-[ACP] + malonyl-[ACP] + H(+) = 3-oxohexadecanoyl-[ACP] + holo-[ACP] + CO2 [RHEA:41900]
  hexanoyl-[ACP] + malonyl-[ACP] + H(+) = 3-oxooctanoyl-[ACP] + holo-[ACP] + CO2 [RHEA:41836]
  decanoyl-[ACP] + malonyl-[ACP] + H(+) = 3-oxododecanoyl-[ACP] + holo-[ACP] + CO2 [RHEA:41868]
  octanoyl-[ACP] + malonyl-[ACP] + H(+) = 3-oxodecanoyl-[ACP] + holo-[ACP] + CO2 [RHEA:41852]
  butanoyl-[ACP] + malonyl-[ACP] + H(+) = 3-oxohexanoyl-[ACP] + holo-[ACP] + CO2 [RHEA:41820]
Member: very-long-chain 3-oxoacyl-CoA synthase (EC 2.3.1.199). Genes: ELOVL1 (A0A2Y9N8R5), ELOVL4 (A0A2Y9PJU9), ELOVL7 (A0A2Y9Q5C7)
  a very-long-chain acyl-CoA + malonyl-CoA + H(+) = a very-long-chain 3-oxoacyl-CoA + CO2 + CoA [RHEA:32727]
Member: very-long-chain 3-oxoacyl-CoA synthase (EC 2.3.1.199). Genes: ELOVL6 (A0A2Y9Q9K8)
  a very-long-chain acyl-CoA + malonyl-CoA + H(+) = a very-long-chain 3-oxoacyl-CoA + CO2 + CoA [RHEA:32727]
  hexadecanoyl-CoA + malonyl-CoA + H(+) = 3-oxooctadecanoyl-CoA + CO2 + CoA [RHEA:35315]
  (9Z,12Z)-octadecadienoyl-CoA + malonyl-CoA + H(+) = (11Z,14Z)-3-oxoicosa-11,14-dienoyl-CoA + CO2 + CoA [RHEA:36503]
  (9Z,12Z,15Z)-octadecatrienoyl-CoA + malonyl-CoA + H(+) = (11Z,14Z,17Z)-3-oxoeicosatrienoyl-CoA + CO2 + CoA [RHEA:36523]
  (9Z)-octadecenoyl-CoA + malonyl-CoA + H(+) = 3-oxo-(11Z)-eicosenoyl-CoA + CO2 + CoA [RHEA:36511]
  (9Z)-hexadecenoyl-CoA + malonyl-CoA + H(+) = 3-oxo-(11Z)-octadecenoyl-CoA + CO2 + CoA [RHEA:39675]
  dodecanoyl-CoA + malonyl-CoA + H(+) = 3-oxotetradecanoyl-CoA + CO2 + CoA [RHEA:60140]
  tetradecanoyl-CoA + malonyl-CoA + H(+) = 3-oxohexadecanoyl-CoA + CO2 + CoA [RHEA:39167]
Member: [acyl-carrier-protein] S-malonyltransferase (EC 2.3.1.39). Genes: MCAT (A0A2Y9Q9L8)
  holo-[ACP] + malonyl-CoA = malonyl-[ACP] + CoA [RHEA:41792]
Member: very-long-chain (3R)-3-hydroxyacyl-CoA dehydratase (EC 4.2.1.134). Genes: HACD2 (A0A2Y9MLU4), HACD4 (A0A2Y9N4A7), HACD3 (A0A2Y9NWG4), HACD1 (A0A2Y9P2I0)
  a very-long-chain (3R)-3-hydroxyacyl-CoA = a very-long-chain (2E)-enoyl-CoA + H2O [RHEA:45812]
  (3R)-hydroxyhexadecanoyl-CoA = (2E)-hexadecenoyl-CoA + H2O [RHEA:39159]
